L-serine biosynthesis in Anaerocolumna aminovalerica

Class: Amino-acid biosynthesis. Proteins placed by automatic annotation (unreviewed entries).

Sub-pathway: L-serine from 3-phospho-D-glycerate
Step 1 of 3: phosphoglycerate dehydrogenase (EC 1.1.1.95); 2-oxoglutarate reductase (EC 1.1.1.399). Genes: SAMN04489757_10448 (A0A1I5CWH7)
  (2R)-3-phosphoglycerate + NAD(+) = 3-phosphooxypyruvate + NADH + H(+) [RHEA:12641]
  (R)-2-hydroxyglutarate + NAD(+) = 2-oxoglutarate + NADH + H(+) [RHEA:49612]
Step 2 of 3: phosphoserine transaminase (EC 2.6.1.52). Genes: serC (SAMN04489757_10447, A0A1I5CVI8)
  O-phospho-L-serine + 2-oxoglutarate = 3-phosphooxypyruvate + L-glutamate [RHEA:14329]
  4-(phosphooxy)-L-threonine + 2-oxoglutarate = (R)-3-hydroxy-2-oxo-4-phosphooxybutanoate + L-glutamate [RHEA:16573]
